A KEGG organism pathway
Organism: Helobdella robusta (Eukaryotes > Animals > other Protostomes > Annelids)
The steps and any description are KEGG's general ones. This genome's genes are matched to them by orthology.

Reaction sequence 1
Step 1: Acyl-CoA + Acetyl-CoA => 3-Oxoacyl-CoA. Acyl-CoA + Acetyl-CoA <=> CoA + 3-Oxoacyl-CoA (R00391, EC 2.3.1.16). Catalysed by acetyl-CoA acyltransferase 2: HELRODRAFT_186335; acetyl-CoA acyltransferase: HELRODRAFT_99230.
Step 2: 3-Oxoacyl-CoA <=> (3S)-3-Hydroxyacyl-CoA. (3S)-3-Hydroxyacyl-CoA + NAD+ <=> 3-Oxoacyl-CoA + NADH + H+ (R01778, EC 1.1.1.211, 1.1.1.35). Catalysed by 3-hydroxyacyl-CoA dehydrogenase: HELRODRAFT_185875; enoyl-CoA hydratase / long-chain 3-hydroxyacyl-CoA dehydrogenase: HELRODRAFT_194454.
Step 3: (3S)-3-Hydroxyacyl-CoA <=> trans-2,3-Dehydroacyl-CoA. (3S)-3-Hydroxyacyl-CoA <=> trans-2,3-Dehydroacyl-CoA + H2O (R02685, EC 4.2.1.17). Catalysed by enoyl-CoA hydratase: HELRODRAFT_79551; enoyl-CoA hydratase / long-chain 3-hydroxyacyl-CoA dehydrogenase: HELRODRAFT_194454.
Step 4: trans-2,3-Dehydroacyl-CoA => Acyl-CoA. Acyl-CoA + NADP+ <=> trans-2,3-Dehydroacyl-CoA + NADPH + H+ (R07162, EC 1.3.1.38). Catalysed by mitochondrial enoyl-[acyl-carrier protein] reductase / trans-2-enoyl-CoA reductase: HELRODRAFT_170854.
Step 5: From the substrate of step 1: Butanoyl-CoA + Acetyl-CoA => 3-Oxohexanoyl-CoA. Acetyl-CoA + Butanoyl-CoA <=> CoA + 3-Oxohexanoyl-CoA (R01177, EC 2.3.1.16). Catalysed by acetyl-CoA acyltransferase 2: HELRODRAFT_186335; acetyl-CoA acyltransferase: HELRODRAFT_99230.
Step 6: 3-Oxohexanoyl-CoA <=> (S)-Hydroxyhexanoyl-CoA. (S)-Hydroxyhexanoyl-CoA + NAD+ <=> 3-Oxohexanoyl-CoA + NADH + H+ (R04748, EC 1.1.1.211, 1.1.1.35). Catalysed by 3-hydroxyacyl-CoA dehydrogenase: HELRODRAFT_185875; enoyl-CoA hydratase / long-chain 3-hydroxyacyl-CoA dehydrogenase: HELRODRAFT_194454.
Step 7: (S)-Hydroxyhexanoyl-CoA <=> trans-Hex-2-enoyl-CoA. (S)-Hydroxyhexanoyl-CoA <=> trans-Hex-2-enoyl-CoA + H2O (R04749, EC 4.2.1.17). Catalysed by enoyl-CoA hydratase: HELRODRAFT_79551; enoyl-CoA hydratase / long-chain 3-hydroxyacyl-CoA dehydrogenase: HELRODRAFT_194454.
Step 8: trans-Hex-2-enoyl-CoA => Hexanoyl-CoA. trans-Hex-2-enoyl-CoA + NADPH + H+ <=> Hexanoyl-CoA + NADP+ (R06985, EC 1.3.1.38). Catalysed by mitochondrial enoyl-[acyl-carrier protein] reductase / trans-2-enoyl-CoA reductase: HELRODRAFT_170854.
Step 9: Hexanoyl-CoA + Acetyl-CoA => 3-Oxooctanoyl-CoA. Hexanoyl-CoA + Acetyl-CoA <=> CoA + 3-Oxooctanoyl-CoA (R04747, EC 2.3.1.16). Catalysed by acetyl-CoA acyltransferase 2: HELRODRAFT_186335; acetyl-CoA acyltransferase: HELRODRAFT_99230.
Step 10: 3-Oxooctanoyl-CoA <=> (S)-3-Hydroxyoctanoyl-CoA. (S)-3-Hydroxyoctanoyl-CoA + NAD+ <=> 3-Oxooctanoyl-CoA + NADH + H+ (R04745, EC 1.1.1.211, 1.1.1.35). Catalysed by 3-hydroxyacyl-CoA dehydrogenase: HELRODRAFT_185875; enoyl-CoA hydratase / long-chain 3-hydroxyacyl-CoA dehydrogenase: HELRODRAFT_194454.
Step 11: (S)-3-Hydroxyoctanoyl-CoA <=> trans-Oct-2-enoyl-CoA. (S)-3-Hydroxyoctanoyl-CoA <=> trans-Oct-2-enoyl-CoA + H2O (R04746, EC 4.2.1.17). Catalysed by enoyl-CoA hydratase: HELRODRAFT_79551; enoyl-CoA hydratase / long-chain 3-hydroxyacyl-CoA dehydrogenase: HELRODRAFT_194454.
Step 12: trans-Oct-2-enoyl-CoA => Octanoyl-CoA. Octanoyl-CoA + NADP+ <=> trans-Oct-2-enoyl-CoA + NADPH + H+ (R03776, EC 1.3.1.38). Catalysed by mitochondrial enoyl-[acyl-carrier protein] reductase / trans-2-enoyl-CoA reductase: HELRODRAFT_170854.
Step 13: Octanoyl-CoA + Acetyl-CoA => 3-Oxodecanoyl-CoA. Octanoyl-CoA + Acetyl-CoA <=> CoA + 3-Oxodecanoyl-CoA (R03778, EC 2.3.1.16). Catalysed by acetyl-CoA acyltransferase 2: HELRODRAFT_186335; acetyl-CoA acyltransferase: HELRODRAFT_99230.
Step 14: 3-Oxodecanoyl-CoA <=> (S)-Hydroxydecanoyl-CoA. (S)-Hydroxydecanoyl-CoA + NAD+ <=> 3-Oxodecanoyl-CoA + NADH + H+ (R04743, EC 1.1.1.211, 1.1.1.35). Catalysed by 3-hydroxyacyl-CoA dehydrogenase: HELRODRAFT_185875; enoyl-CoA hydratase / long-chain 3-hydroxyacyl-CoA dehydrogenase: HELRODRAFT_194454.
Step 15: (S)-Hydroxydecanoyl-CoA <=> trans-Dec-2-enoyl-CoA. (S)-Hydroxydecanoyl-CoA <=> trans-Dec-2-enoyl-CoA + H2O (R04744, EC 4.2.1.17). Catalysed by enoyl-CoA hydratase: HELRODRAFT_79551; enoyl-CoA hydratase / long-chain 3-hydroxyacyl-CoA dehydrogenase: HELRODRAFT_194454.
Step 16: trans-Dec-2-enoyl-CoA => Decanoyl-CoA. Decanoyl-CoA + NADP+ <=> trans-Dec-2-enoyl-CoA + NADPH + H+ (R04753, EC 1.3.1.38). Catalysed by mitochondrial enoyl-[acyl-carrier protein] reductase / trans-2-enoyl-CoA reductase: HELRODRAFT_170854.
Step 17: Decanoyl-CoA + Acetyl-CoA => 3-Oxododecanoyl-CoA. Decanoyl-CoA + Acetyl-CoA <=> CoA + 3-Oxododecanoyl-CoA (R04742, EC 2.3.1.16). Catalysed by acetyl-CoA acyltransferase 2: HELRODRAFT_186335; acetyl-CoA acyltransferase: HELRODRAFT_99230.
Step 18: 3-Oxododecanoyl-CoA <=> (S)-3-Hydroxydodecanoyl-CoA. (S)-3-Hydroxydodecanoyl-CoA + NAD+ <=> 3-Oxododecanoyl-CoA + NADH + H+ (R04741, EC 1.1.1.211, 1.1.1.35). Catalysed by 3-hydroxyacyl-CoA dehydrogenase: HELRODRAFT_185875; enoyl-CoA hydratase / long-chain 3-hydroxyacyl-CoA dehydrogenase: HELRODRAFT_194454.
Step 19: (S)-3-Hydroxydodecanoyl-CoA <=> 2-trans-Dodecenoyl-CoA. (S)-3-Hydroxydodecanoyl-CoA <=> 2-trans-Dodecenoyl-CoA + H2O (R04170, EC 4.2.1.17). Catalysed by enoyl-CoA hydratase: HELRODRAFT_79551; enoyl-CoA hydratase / long-chain 3-hydroxyacyl-CoA dehydrogenase: HELRODRAFT_194454.
Step 20: 2-trans-Dodecenoyl-CoA => Lauroyl-CoA. Lauroyl-CoA + NADP+ <=> 2-trans-Dodecenoyl-CoA + NADPH + H+ (R03856, EC 1.3.1.38). Catalysed by mitochondrial enoyl-[acyl-carrier protein] reductase / trans-2-enoyl-CoA reductase: HELRODRAFT_170854.
Step 21: Lauroyl-CoA + Acetyl-CoA => 3-Oxotetradecanoyl-CoA. Lauroyl-CoA + Acetyl-CoA <=> CoA + 3-Oxotetradecanoyl-CoA (R03858, EC 2.3.1.16). Catalysed by acetyl-CoA acyltransferase 2: HELRODRAFT_186335; acetyl-CoA acyltransferase: HELRODRAFT_99230.
Step 22: 3-Oxotetradecanoyl-CoA <=> (S)-3-Hydroxytetradecanoyl-CoA. (S)-3-Hydroxytetradecanoyl-CoA + NAD+ <=> 3-Oxotetradecanoyl-CoA + NADH (R04739, EC 1.1.1.211, 1.1.1.35). Catalysed by 3-hydroxyacyl-CoA dehydrogenase: HELRODRAFT_185875; enoyl-CoA hydratase / long-chain 3-hydroxyacyl-CoA dehydrogenase: HELRODRAFT_194454.
Step 23: (S)-3-Hydroxytetradecanoyl-CoA <=> trans-Tetradec-2-enoyl-CoA. (S)-3-Hydroxytetradecanoyl-CoA <=> trans-Tetradec-2-enoyl-CoA + H2O (R04740, EC 4.2.1.17). Catalysed by enoyl-CoA hydratase: HELRODRAFT_79551; enoyl-CoA hydratase / long-chain 3-hydroxyacyl-CoA dehydrogenase: HELRODRAFT_194454.
Step 24: trans-Tetradec-2-enoyl-CoA => Tetradecanoyl-CoA. Tetradecanoyl-CoA + NADP+ <=> trans-Tetradec-2-enoyl-CoA + NADPH + H+ (R03989, EC 1.3.1.38). Catalysed by mitochondrial enoyl-[acyl-carrier protein] reductase / trans-2-enoyl-CoA reductase: HELRODRAFT_170854.
Step 25: Tetradecanoyl-CoA + Acetyl-CoA => 3-Oxopalmitoyl-CoA. Tetradecanoyl-CoA + Acetyl-CoA <=> CoA + 3-Oxopalmitoyl-CoA (R03991, EC 2.3.1.16). Catalysed by acetyl-CoA acyltransferase 2: HELRODRAFT_186335; acetyl-CoA acyltransferase: HELRODRAFT_99230.
Step 26: 3-Oxopalmitoyl-CoA <=> (S)-3-Hydroxyhexadecanoyl-CoA. (S)-3-Hydroxyhexadecanoyl-CoA + NAD+ <=> 3-Oxopalmitoyl-CoA + NADH + H+ (R04737, EC 1.1.1.211, 1.1.1.35). Catalysed by 3-hydroxyacyl-CoA dehydrogenase: HELRODRAFT_185875; enoyl-CoA hydratase / long-chain 3-hydroxyacyl-CoA dehydrogenase: HELRODRAFT_194454.
Step 27: (S)-3-Hydroxyhexadecanoyl-CoA <=> trans-Hexadec-2-enoyl-CoA. (S)-3-Hydroxyhexadecanoyl-CoA <=> trans-Hexadec-2-enoyl-CoA + H2O (R04738, EC 4.2.1.17). Catalysed by enoyl-CoA hydratase: HELRODRAFT_79551; enoyl-CoA hydratase / long-chain 3-hydroxyacyl-CoA dehydrogenase: HELRODRAFT_194454.
Step 28: trans-Hexadec-2-enoyl-CoA => Palmitoyl-CoA. Palmitoyl-CoA + NADP+ <=> trans-Hexadec-2-enoyl-CoA + NADPH + H+ (R01278, EC 1.3.1.38). Catalysed by mitochondrial enoyl-[acyl-carrier protein] reductase / trans-2-enoyl-CoA reductase: HELRODRAFT_170854.

Further reactions
Palmitoyl-CoA => Hexadecanoic acid. Palmitoyl-CoA + H2O <=> CoA + Hexadecanoic acid (R01274, EC 3.1.2.2, 3.1.2.22). Catalysed by acyl-coenzyme A thioesterase 1/2/4: HELRODRAFT_194408; palmitoyl-protein thioesterase: HELRODRAFT_113558; acyl-coenzyme A thioesterase 7: HELRODRAFT_85008.
Malonyl-CoA + Very-long-chain acyl-CoA => Very-long-chain 3-oxoacyl-CoA. Very-long-chain acyl-CoA + Malonyl-CoA <=> Very-long-chain 3-oxoacyl-CoA + CO2 + CoA (R10825, EC 2.3.1.199). Catalysed by elongation of very long chain fatty acids protein 6: HELRODRAFT_190584, HELRODRAFT_78878; elongation of very long chain fatty acids protein 5: HELRODRAFT_63042; elongation of very long chain fatty acids protein 4: HELRODRAFT_105761, HELRODRAFT_188628; elongation of very long chain fatty acids protein 7: HELRODRAFT_76239.
Very-long-chain 3-oxoacyl-CoA => Very-long-chain (3R)-3-hydroxyacyl-CoA. Very-long-chain (3R)-3-hydroxyacyl-CoA + NADP+ <=> Very-long-chain 3-oxoacyl-CoA + NADPH + H+ (R10826, EC 1.1.1.330). Catalysed by 17beta-estradiol 17-dehydrogenase / very-long-chain 3-oxoacyl-CoA reductase: HELRODRAFT_83511.
Very-long-chain (3R)-3-hydroxyacyl-CoA => Very-long-chain trans-2,3-dehydroacyl-CoA. Very-long-chain (3R)-3-hydroxyacyl-CoA <=> Very-long-chain trans-2,3-dehydroacyl-CoA + H2O (R10827, EC 4.2.1.134). Catalysed by very-long-chain (3R)-3-hydroxyacyl-CoA dehydratase: HELRODRAFT_103959, HELRODRAFT_67129.
Very-long-chain trans-2,3-dehydroacyl-CoA => Long-chain acyl-CoA. Very-long-chain acyl-CoA + NADP+ <=> Very-long-chain trans-2,3-dehydroacyl-CoA + NADPH + H+ (R10828, EC 1.3.1.93). Catalysed by very-long-chain enoyl-CoA reductase: HELRODRAFT_155722.
Long-chain acyl-CoA => Long-chain fatty acid. Long-chain acyl-CoA + H2O <=> Long-chain fatty acid + CoA (R09450, EC 3.1.2.2). Catalysed by acyl-coenzyme A thioesterase 1/2/4: HELRODRAFT_194408; acyl-coenzyme A thioesterase 7: HELRODRAFT_85008.

Name of this pathway: Fatty acid elongation - Helobdella robusta
KEGG pathway hro00062
Class: Metabolism > Lipid metabolism

Modules complete in this genome
Fatty acid elongation in endoplasmic reticulum (M00415)
Fatty acid elongation in mitochondria (M00085)
